A KEGG organism pathway
Organism: Mycobacterium spongiae (Prokaryotes > Bacteria > Actinomycetota > Mycobacterium)
Projected from a reference pathway through KEGG orthologs, so not all of it need apply to this organism.

Reactions
- 2-Hydroxy-2,4-pentadienoate => 4-Hydroxy-2-oxopentanoate. 2-Hydroxy-2,4-pentadienoate + H2O <=> 4-Hydroxy-2-oxopentanoate (R02601, EC 4.2.1.80). Catalysed by 2-keto-4-pentenoate hydratase: F6B93_20295.
- 4-Hydroxy-2-oxopentanoate => Acetaldehyde + Pyruvate. Acetaldehyde + Pyruvate <=> 4-Hydroxy-2-oxopentanoate (R00750, EC 4.1.3.39). Catalysed by 4-hydroxy 2-oxovalerate aldolase: dmpG (F6B93_20285).
- Acetaldehyde <=> Acetyl-CoA. Acetaldehyde + CoA + NAD+ <=> Acetyl-CoA + NADH + H+ (R00228, EC 1.2.1.10). Catalysed by acetaldehyde dehydrogenase: F6B93_20290.
- 3-Oxoadipyl-CoA => Succinyl-CoA + Acetyl-CoA. Succinyl-CoA + Acetyl-CoA <=> CoA + 3-Oxoadipyl-CoA (R00829, EC 2.3.1.16). Catalysed by acetyl-CoA acyltransferase: F6B93_00745, F6B93_07765, F6B93_19115, F6B93_20345, F6B93_20425.
- 2-Carboxy-2,5-dihydro-5-oxofuran-2-acetate <=> 2-Oxo-2,3-dihydrofuran-5-acetate. 2-Carboxy-2,5-dihydro-5-oxofuran-2-acetate <=> 2-Oxo-2,3-dihydrofuran-5-acetate + CO2 (R03470, EC 4.1.1.44). Catalysed by 4-carboxymuconolactone decarboxylase: F6B93_02395, F6B93_19885.
- Pimeloyl-CoA => 6-Carboxyhex-2-enoyl-CoA. Pimeloyl-CoA + NAD+ <=> 6-Carboxyhex-2-enoyl-CoA + NADH + H+ (R05311, EC 1.3.1.62). Catalysed by pimeloyl-CoA dehydrogenase large subunit: F6B93_15190; pimeloyl-CoA dehydrogenase small subunit: F6B93_15195.
- 3-Hydroxypimeloyl-CoA => 3-Oxopimeloyl-CoA. 3-Hydroxypimeloyl-CoA + NAD+ <=> 3-Oxopimeloyl-CoA + NADH + H+ (R05305, EC 1.1.1.35). Catalysed by 3-hydroxyacyl-CoA dehydrogenase / enoyl-CoA hydratase / 3-hydroxybutyryl-CoA epimerase: F6B93_18915.
- 3-Oxopimeloyl-CoA => Glutaryl-CoA. 3-Oxopimeloyl-CoA + CoA <=> Glutaryl-CoA + Acetyl-CoA (R05586, EC 2.3.1.16). Catalysed by acetyl-CoA acyltransferase: F6B93_00745, F6B93_07765, F6B93_19115, F6B93_20345, F6B93_20425.
- Glutaryl-CoA => Crotonoyl-CoA. Glutaryl-CoA + Electron-transferring flavoprotein <=> Crotonoyl-CoA + Reduced electron-transferring flavoprotein + CO2 (R02488, EC 1.3.8.6). Catalysed by glutaryl-CoA dehydrogenase: F6B93_02770.
- Crotonoyl-CoA => (S)-3-Hydroxybutanoyl-CoA. (S)-3-Hydroxybutanoyl-CoA <=> Crotonoyl-CoA + H2O (R03026, EC 4.2.1.17). Catalysed by enoyl-CoA hydratase: F6B93_06705, F6B93_09455, F6B93_15725, F6B93_17610; 3-hydroxyacyl-CoA dehydrogenase / enoyl-CoA hydratase / 3-hydroxybutyryl-CoA epimerase: F6B93_18915.
- (S)-3-Hydroxybutanoyl-CoA => Acetoacetyl-CoA. (S)-3-Hydroxybutanoyl-CoA + NADP+ <=> Acetoacetyl-CoA + NADPH + H+ (R01976, EC 1.1.1.157). Catalysed by 3-hydroxybutyryl-CoA dehydrogenase: F6B93_03185.
- Acetoacetyl-CoA => Acetyl-CoA. 2 Acetyl-CoA <=> CoA + Acetoacetyl-CoA (R00238, EC 2.3.1.16, 2.3.1.9). Catalysed by acetyl-CoA C-acetyltransferase: F6B93_01925, F6B93_11385, F6B93_12035, F6B93_16135, F6B93_16295, F6B93_17595, F6B93_18655, F6B93_18920, F6B93_20230; acetyl-CoA acyltransferase: F6B93_00745, F6B93_07765, F6B93_19115, F6B93_20345, F6B93_20425.

The pathway described above: Benzoate degradation - Mycobacterium spongiae
KEGG pathway mspg00362
Class: Metabolism > Xenobiotics biodegradation and metabolism
